Organism: Limimaricola hongkongensis DSM 17492. Proteins placed by automatic annotation (unreviewed entries).

Sub-pathway: (R)-pantoate from 3-methyl-2-oxobutanoate
Step 1 of 2: 3-methyl-2-oxobutanoate hydroxymethyltransferase (EC 2.1.2.11). Genes: panB (Lokhon_02354, A0A017H992)
  (6R)-5,10-methylene-5,6,7,8-tetrahydrofolate + 3-methyl-2-oxobutanoate + H2O = 2-dehydropantoate + (6S)-5,6,7,8-tetrahydrofolate [RHEA:11824]

Sub-pathway: (R)-pantothenate from (R)-pantoate and beta-alanine
Step 1 of 1: pantoate--beta-alanine ligase (AMP-forming) (EC 6.3.2.1). Genes: panC (Lokhon_02355, A0A017HAA2)
  (R)-pantoate + beta-alanine + ATP = (R)-pantothenate + AMP + diphosphate + H(+) [RHEA:10912]

Pathway: (R)-pantothenate biosynthesis (cofactor biosynthesis) in Limimaricola hongkongensis DSM 17492.
